D-alanine biosynthesis in Lactobacillus amylolyticus DSM 11664

Class: Amino-acid biosynthesis. Proteins placed by automatic annotation (unreviewed entries).

Sub-pathway: D-alanine from L-alanine
Step 1 of 1: alanine racemase (EC 5.1.1.1). Genes: alr (HMPREF0493_0803, D4YTE2)
  L-alanine = D-alanine [RHEA:20249]
